Flavobacterium psychrophilum K9/00
==================================

Carbohydrate-active enzymes of this genome, by CAZy family (locus or protein name [GenBank protein]).
Taxonomy ID: 96345
Lineage: cellular organisms; Bacteria; Pseudomonadati; FCB group; Bacteroidota/Chlorobiota group; Bacteroidota; Flavobacteriia; Flavobacteriales; Flavobacteriaceae; Flavobacterium
Glycoside Hydrolases (GH) in 9 proteins; GlycosylTransferases (GT) in 52 proteins; Carbohydrate Esterases (CE) in 4 proteins; Carbohydrate-Binding Modules (CBM) in 6 proteins

GH3 (1): H0I51_04235 [QRE38504.1]
GH5 (1): H0I51_05355 [QRE38702.1]
GH13 (1): H0I51_01585 [QRE38018.1]
GH23 (1): H0I51_08050 [QRE36925.1]
GH23+CBM50+CBM50+CBM50+CBM50 (1): H0I51_00150 [QRE37759.1]
GH25 (1): H0I51_10195 [QRE37313.1]
GH73 (1): H0I51_07495 [QRE36819.1]
GH73+CBM50 (1): H0I51_10030 [QRE37281.1]
GH171 (1): H0I51_10970 [QRE37452.1]
GT2 (23): H0I51_06145 [QRE36562.1]; H0I51_10260 [QRE37323.1]; H0I51_10305 [QRE37331.1]; H0I51_03375 [QRE38342.1]; H0I51_07125 [QRE36749.1]; H0I51_11285 [QRE37511.1]; H0I51_10860 [QRE37437.1]; H0I51_10430 [QRE37354.1]; H0I51_00860 [QRE37889.1]; H0I51_10855 [QRE37436.1]; H0I51_06165 [QRE36566.1]; H0I51_01820 [QRE38062.1]; H0I51_07285 [QRE36779.1]; H0I51_10325 [QRE37335.1]; H0I51_01100 [QRE37933.1]; H0I51_04775 [QRE38591.1]; H0I51_06135 [QRE36560.1]; H0I51_10310 [QRE37332.1]; H0I51_12410 [QRE37717.1]; H0I51_06185 [QRE36570.1]; H0I51_07280 [QRE36778.1]; H0I51_05370 [QRE38705.1]; H0I51_10255 [QRE37322.1]
GT4 (10): H0I51_07965 [QRE36909.1]; H0I51_07295 [QRE36781.1]; H0I51_06170 [QRE36567.1]; H0I51_10405 [QRE37349.1]; H0I51_10265 [QRE37324.1]; H0I51_10235 [QRE37318.1]; H0I51_10315 [QRE37333.1]; H0I51_04255 (BshA) [QRE38507.1]; H0I51_06130 [QRE36559.1]; H0I51_10240 [QRE37319.1]
GT5 (1): H0I51_00590 (fragment) [QRE37841.1]
GT9 (1): H0I51_12375 [QRE38935.1]
GT19 (1): H0I51_11655 (LpxB) [QRE37582.1]
GT28 (1): H0I51_08265 (MurG) [QRE36965.1]
GT30 (1): H0I51_09375 [QRE37160.1]
GT51 (4): H0I51_00545 [QRE37832.1]; H0I51_11170 (PbpC) [QRE37491.1]; H0I51_00180 [QRE37765.1]; H0I51_11755 (MtgA) [QRE37597.1]
GT119 (2): H0I51_12125 [QRE37667.1]; H0I51_08270 [QRE36966.1]
GTnc (8): H0I51_07300 [QRE36782.1]; H0I51_09570 [QRE37196.1]; H0I51_04160 (fragment) [QRE38860.1]; H0I51_10295 [QRE37329.1]; H0I51_05350 [QRE38701.1]; H0I51_06960 [QRE36718.1]; H0I51_02400 [QRE38170.1]; H0I51_10330 [QRE37336.1]
CE4 (2): H0I51_11315 [QRE37517.1]; H0I51_01525 [QRE38009.1]
CE11 (1): H0I51_05165 [QRE38666.1]
CE14 (1): H0I51_03720 (Bshb1) [QRE38405.1]
CBM50 (1): H0I51_10760 (LysM) [QRE37418.1]
CBM50+CBM50+CBM50 (2): H0I51_07450 [QRE36810.1]; H0I51_10095 [QRE37293.1]
CBM50+CBM50+CBM50+CBM50 (1): H0I51_07455 [QRE36811.1]